Pathway: Biosynthesis of various plant secondary metabolites - Ferrovibrio terrae
KEGG pathway fer00999
Organism: Ferrovibrio terrae (Prokaryotes > Bacteria > Alphaproteobacteria > Ferrovibrio)
Projected from a reference pathway through KEGG orthologs, so not all of it need apply to this organism.
Class: Metabolism > Biosynthesis of other secondary metabolites

Reactions:
- L-Methionine => S-Adenosyl-L-methionine. Orthophosphate + Diphosphate + S-Adenosyl-L-methionine <=> ATP + L-Methionine + H2O (R00177, EC 2.5.1.6). Catalysed by S-adenosylmethionine synthetase: FNB15_08095.
- 3-Dehydroshikimate => 3,5-Dehydroshikimate. 3-Dehydroshikimate + NADP+ <=> 3,5-Dehydroshikimate + NADPH + H+ (R12885, EC 1.1.1.25). Catalysed by shikimate dehydrogenase: FNB15_06365.
